EMBL GEMs Flavobacterium suncheonense GH29 5 DSM 17707: Tyrosine, Tryptophan, and Phenylalanine Metabolism
Organism: Flavobacterium suncheonense GH29 5 DSM 17707
13 reactions and 9 genes.
The model file names no subsystems; reactions are grouped by the subsystem or pathway that their identifiers have in BiGG, VMH, KEGG or MetaCyc, so a group may be only a fragment of its pathway.

reaction | equation | compartment | EC | gene rule | PMID
3-deoxy-D-arabino-heptulosonate 7-phosphate synthetase | D-Erythrose 4-phosphate + H2O + Phosphoenolpyruvate -> 2-Dehydro-3-deoxy-D-arabino-heptonate 7-phosphate + Phosphate | cytosol | 2.5.1.54 | WP_026980768.1 | -
3-dehydroquinate synthase | 2-Dehydro-3-deoxy-D-arabino-heptonate 7-phosphate -> 3-Dehydroquinate + Phosphate | cytosol | 4.2.3.4 | WP_026981535.1 | -
3-dehydroquinate dehydratase, irreversible | 3-Dehydroquinate -> 3-Dehydroshikimate + H2O | cytosol | 4.2.1.10 | WP_026979321.1 | -
Shikimate dehydrogenase | 3-Dehydroshikimate + H+ + Nicotinamide adenine dinucleotide phosphate - reduced <-> Nicotinamide adenine dinucleotide phosphate + Shikimate | cytosol | 1.1.1.282 | WP_026981089.1 | -
Shikimate kinase | ATP + Shikimate -> ADP + H+ + Shikimate 5-phosphate | cytosol | 2.7.1.71 | WP_026979265.1 | -
3-phosphoshikimate 1-carboxyvinyltransferase | Phosphoenolpyruvate + Shikimate 5-phosphate <-> 5-O-(1-Carboxyvinyl)-3-phosphoshikimate + Phosphate | cytosol | 2.5.1.19 | WP_026980764.1 | -
Chorismate synthase | 5-O-(1-Carboxyvinyl)-3-phosphoshikimate -> Chorismate + Phosphate | cytosol | 4.2.3.5 | WP_026981608.1 | -
Chorismate mutase | Chorismate -> Prephenate | cytosol | 5.4.99.5 | WP_026980768.1 | -
Prephenate dehydrogenase | Nicotinamide adenine dinucleotide + Prephenate -> 3-(4-Hydroxyphenyl)pyruvate + CO2 + Nicotinamide adenine dinucleotide - reduced | cytosol | 1.3.1.12 | - | -
Tyrosine transaminase | 2-Oxoglutarate + L-Tyrosine <-> 3-(4-Hydroxyphenyl)pyruvate + L-Glutamate | cytosol | 2.6.1.1, 2.6.1.5, 2.6.1.57 | WP_026979598.1 or WP_026981221.1 | -
Phenylalanine transaminase | 2-Oxoglutarate + L-Phenylalanine <-> L-Glutamate + Phenylpyruvate | cytosol | 2.6.1.9 | WP_026979598.1 or WP_026981221.1 | -
Indolepyruvate ferredoxin oxidoreductase (phenylpyvurate) | Coenzyme A + Phenylpyruvate + Ferredoxin (oxidized form 4:2) <-> CO2 + H+ + Phenylacetyl-CoA + Ferredoxin (reduced form 4:2) | cytosol | - | - | -
Prephenate dehydratase | H+ + Prephenate -> CO2 + H2O + Phenylpyruvate | cytosol | 4.2.1.91 | - | -

Genes: WP_026980768.1, WP_026981608.1, WP_026981535.1, WP_026979321.1, WP_026979598.1, WP_026981221.1, WP_026980764.1, WP_026981089.1, WP_026979265.1